A KEGG organism pathway
Organism: Shigella flexneri NCTC1 (serotype 2a) (Prokaryotes > Bacteria > Enterobacteria > Shigella)
The steps and any description are KEGG's general ones. This genome's genes are matched to them by orthology.

## Reactions
* D-Glucose 1-phosphate => dTDP-glucose. dTTP + D-Glucose 1-phosphate <=> Diphosphate + dTDP-glucose (R02328, EC 2.7.7.24). Catalysed by glucose-1-phosphate thymidylyltransferase: rfbA1 (NCTC1_02310), rfbA (NCTC1_04175).
* dTDP-glucose => dTDP-4-oxo-6-deoxy-D-glucose. dTDP-glucose <=> dTDP-4-oxo-6-deoxy-D-glucose + H2O (R06513, EC 4.2.1.46). Catalysed by dTDP-glucose 4,6-dehydratase: rfbB2 (NCTC1_02312), rffG (NCTC1_04174).

## Compounds on the reference map, across all species
D-Glucose 1-phosphate; dTDP-glucose; dTDP-4-amino-4,6-dideoxy-D-glucose; Acarbose; dTDP-4-oxo-6-deoxy-D-glucose; Validamycin A; 2-epi-5-epi-Valiolone; 2-epi-5-epi-Valiolone 7-phosphate; 5-epi-Valiolone 7-phosphate; 5-epi-Valiolone; 2-Keto-5-epi-valiolone; Valienone; Valienone 7-phosphate; Salbostatin; Cetoniacytone A; Validoxylamine A; alpha-D-Sedoheptulopyranose 7-phosphate; Acarbose 7IV-phosphate; 5-epi-Valiolol 7-phosphate; 1-epi-Valienol 7-phosphate; 1,7-Diphospho-1-epi-valienol; NDP-1-epi-valienol 7-phosphate; dTDP-acarviose-7-phosphate; 1-epi-Valienol 1-phosphate; NDP-1-epi-valienol; Salbostatin 6'-phosphate; Validamine 7-phosphate; Validone 7-phosphate; Validoxylamine A 7'-phosphate; 2-Amino-5-epi-valiolone; 2-Aminovalienone; Cetoniacytone B; Validamycin B; Valienol 1-phosphate; GDP-valienol; Valienol 7-phosphate

This pathway is Acarbose and validamycin biosynthesis - Shigella flexneri NCTC1 (serotype 2a).
KEGG pathway sft00525
Class: Metabolism > Biosynthesis of other secondary metabolites

## Related pathways
* Pentose phosphate pathway; Amino sugar and nucleotide sugar metabolism
